RNA polymerase - Mannheimia granulomatis
KEGG pathway mgra03020
Organism: Mannheimia granulomatis (Prokaryotes > Bacteria > other Gammaproteobacteria > Mannheimia)
Derived from the reference map by orthology, which does not show that the pathway is active here.
Only part of this genome's gene assignments is listed here.
Class: Genetic Information Processing > Transcription

[Genes]
* A4G16_09110: DNA-directed RNA polymerase subunit alpha [K03040; EC 2.7.7.6]
* A4G16_10640: DNA-directed RNA polymerase subunit beta' [K03046; EC 2.7.7.6]
